Organism: Candidatus Accumulibacter similis, genome GCA_013347225.1 (Betaproteobacteria); 4 of 4 orthologous groups of one pathway present.

- ProB, Glutamate 5-kinase (COG0263; EC 2.7.2.11): HT579_03325 (QKS28065.1, 378 aa)
  L-glutamate + ATP = L-glutamyl 5-phosphate + ADP
- ProA, Gamma-glutamyl phosphate reductase (COG0014; EC 1.2.1.41): HT579_14505 (QKS30023.1, 418 aa)
  L-glutamate 5-semialdehyde + phosphate + NADP(+) = L-glutamyl 5-phosphate + NADPH + H(+)
- ProC, Pyrroline-5-carboxylate reductase (COG0345; EC 1.5.1.2): HT579_17605 (QKS30571.1, 271 aa)
  (1) L-proline + NAD(+) = (S)-1-pyrroline-5-carboxylate + NADH + 2 H(+). (2) L-proline + NADP(+) = (S)-1-pyrroline-5-carboxylate + NADPH + 2 H(+)
- OCDMu, Ornithine cyclodeaminase (COG2423; EC 4.3.1.12): HT579_19455 (QKS30902.1, 319 aa)
  L-ornithine = L-proline + NH4(+)

Pathway or system: Proline biosynthesis.
